Tryptophan Metabolism (PW684920)

Organism: Afipia birgiae 34632
Category: Metabolic
Propagated by homology from PW000815

Description:
The biosynthesis of L-tryptophan begins with L-glutamine interacting with a chorismate through a anthranilate synthase which results in a L-glutamic acid, a pyruvic acid, a hydrogen ion and a 2-aminobenzoic acid. The aminobenzoic acid interacts with a phosphoribosyl pyrophosphate through an anthranilate synthase component II resulting in a pyrophosphate and a N-(5-phosphoribosyl)-anthranilate. The latter compound is then metabolized by an indole-3-glycerol phosphate synthase / phosphoribosylanthranilate isomerase resulting in a 1-(o-carboxyphenylamino)-1-deoxyribulose 5'-phosphate. This compound then interacts with a hydrogen ion through a indole-3-glycerol phosphate synthase / phosphoribosylanthranilate isomerase resulting in the release of carbon dioxide, a water molecule and a (1S,2R)-1-C-(indol-3-yl)glycerol 3-phosphate. The latter compound then interacts with a D-glyceraldehyde 3-phosphate and an Indole. The indole interacts with an L-serine through a tryptophan synthase, β subunit dimer resulting in a water molecule and an L-tryptophan. The metabolism of L-tryptophan starts with L-tryptophan being dehydrogenated by a tryptophanase / L-cysteine desulfhydrase resulting in the release of a hydrogen ion, an Indole and a 2-aminoacrylic acid. The latter compound is isomerized into a 2-iminopropanoate. This compound then interacts with a water molecule and a hydrogen ion spontaneously resulting in the release of an Ammonium and a pyruvic acid. The pyruvic acid then interacts with a coenzyme A through a NAD driven pyruvate dehydrogenase complex resulting in the release of a NADH, a carbon dioxide and an Acetyl-CoA

Reactions among these elements:
1. 2-Aminoacrylic acid => 2-iminopropanoate
2. 2-iminopropanoate + Water + Hydrogen Ion => Ammonium + Pyruvic acid
3. NAD + Coenzyme A + Pyruvic acid => Acetyl-CoA + Carbon dioxide + NADH

Compounds and other labels in the diagram:
(1S,2R)-1-C-(indol-3-yl)glycerol 3-phosphate; 1-(o-carboxyphenylamino)-1'-deoxyribulose 5'-phosphate; 2-Aminoacrylic acid; 2-Aminobenzoic acid; 2-iminopropanoate; Acetyl-CoA; Ammonium; Carbon dioxide; Chorismate; Coenzyme A; D-Glutamine; D-Glyceraldehyde 3-phosphate; Hydrogen Ion; Indole; L-Glutamic acid; L-Glutamine; L-Serine; L-Tryptophan;  N-(5-phosphoribosyl)-anthranilate; NAD; NADH; Phosphoribosyl pyrophosphate; Pyrophosphate; Pyruvic acid; Water